# RrC2750_p1 targets (part 2 of 2)

Organism: Raphanus raphanistrum
Source: PlantRegMap
Method: promoter scan with the factor's binding motif, no further support

Genes with the motif in their promoter, continued:
RrC5281_p1, RrC736_p6, RrC7891_p1, RrC19227_p2, RrC1852_p4, RrC2277_p1, RrC11743_p1, RrC6254_p2, RrC1643_p2, RrC8827_p3, RrC815_p2, RrC5175_p3, RrC26209_p1, RrC1888_p3, RrC2073_p3, RrC4660_p2, RrC1121_p6, RrC7563_p2, RrC79_p8, RrC1173_p2, RrC908_p7, RrC10661_p2, RrC6285_p2, RrC3960_p1, RrC19842_p1,
RrC21342_p1, RrC3025_p1, RrC3449_p3, RrC2254_p2, RrC13310_p2, RrC142_p1, RrC2090_p4, RrC10452_p1, RrC824_p5, RrC4356_p5, RrC1292_p2, RrC1842_p3, RrC8988_p1, RrC38_p7, RrC869_p1, RrC15910_p1, RrC4456_p1, RrC6463_p4, RrC11378_p1, RrC13312_p1, RrC4829_p1, RrC5339_p2, RrC281_p2, RrC4299_p1, RrC6322_p1,
RrC2984_p1, RrC110_p11, RrC2018_p1, RrC8554_p1, RrC1660_p7, RrC2663_p5, RrC10316_p1, RrC44_p12, RrC2063_p1, RrC18327_p1, RrC7582_p1, RrC881_p4, RrC35441_p1, RrC7531_p2, RrC1299_p4, RrC14186_p3, RrC10907_p3, RrC9051_p1, RrC4267_p1, RrC7730_p1, RrC3718_p3, RrC2157_p3, RrC6051_p4, RrC1495_p3, RrC1508_p1,
RrC515_p3, RrC7358_p1, RrC5608_p1, RrC302_p6, RrC5054_p3, RrC42_p3, RrC5482_p3, RrC8181_p1, RrC12196_p2, RrC435_p5, RrC8683_p1, RrC3166_p5, RrC1976_p2, RrC121_p12, RrC5528_p1, RrC12153_p1, RrC9056_p1, RrC7622_p3, RrC11530_p2, RrC5957_p3, RrC283_p10, RrC841_p6, RrC7654_p2, RrC4707_p2, RrC6244_p1,
RrC184_p3, RrC2866_p3, RrC1672_p3, RrC4090_p3, RrC213_p3, RrC1878_p3, RrC20858_p1, RrC495_p5, RrC517_p2, RrC308_p7, RrC392_p5, RrC46_p2, RrC14006_p2, RrC416_p9, RrC6840_p2, RrC1270_p2, RrC2124_p3, RrC617_p2, RrC40016_p1, RrC33_p9, RrC6517_p1, RrC19808_p1, RrC270_p3, RrC62_p3, RrC1053_p5,
RrC9648_p1, RrC1250_p1, RrC114_p3, RrC41910_p1, RrC2034_p2, RrC3488_p3, RrC18180_p1, RrC10937_p1, RrC16563_p1, RrC5301_p1, RrC1981_p4, RrC25533_p1, RrC9234_p1, RrC9317_p1, RrC4229_p3, RrC1101_p2, RrC2110_p3, RrC10087_p1, RrC614_p9, RrC4927_p1, RrC20627_p1, RrC2593_p3, RrC24707_p1, RrC3723_p2, RrC4797_p1,
RrC1618_p2, RrC2945_p2, RrC2506_p5, RrC7517_p1, RrC16487_p1, RrC3646_p2, RrC17240_p1, RrC2353_p2, RrC1758_p7, RrC17934_p1, RrC29151_p1, RrC4871_p2, RrC1822_p2, RrC6463_p2, RrC3541_p1, RrC2944_p4, RrC1115_p2, RrC1581_p2, RrC463_p3, RrC4370_p1, RrC20649_p1, RrC43363_p1, RrC1019_p3, RrC192_p7, RrC244_p4,
RrC12923_p1, RrC17638_p1, RrC21224_p2, RrC1438_p4, RrC3017_p5, RrC3540_p4, RrC3361_p2, RrC1605_p5, RrC6823_p3, RrC1283_p3, RrC6466_p1, RrC16243_p1, RrC3910_p2, RrC1087_p3, RrC19124_p1, RrC3868_p2, RrC8129_p2, RrC1780_p1, RrC111_p1, RrC4966_p3, RrC20326_p1, RrC419_p4, RrC3171_p2, RrC4856_p1, RrC4210_p1,
RrC39_p11, RrC8120_p1, RrC38716_p1, RrC5546_p1, RrC466_p1, RrC9694_p3, RrC2234_p6, RrC2818_p2, RrC2117_p2, RrC49658_p1, RrC1206_p3, RrC797_p6, RrC658_p3, RrC764_p7, RrC4714_p1, RrC11030_p3, RrC472_p4, RrC1538_p4, RrC16_p13, RrC10395_p1, RrC2279_p4, RrC8190_p2, RrC7_p15, RrC6065_p2, RrC2095_p5,
RrC35023_p1, RrC3601_p1, RrC18868_p1, RrC5684_p1, RrC859_p3, RrC1492_p1, RrC367_p2, RrC10770_p1, RrC522_p2, RrC302_p1, RrC2490_p1, RrC9114_p2, RrC2697_p3, RrC6810_p1, RrC2589_p4, RrC2149_p1, RrC880_p7, RrC10253_p1, RrC19389_p1, RrC4846_p4, RrC1234_p4, RrC24330_p1, RrC14514_p1, RrC4478_p2, RrC17264_p2,
RrC3163_p1, RrC1514_p3, RrC17165_p1, RrC17525_p1, RrC13891_p1, RrC10795_p2, RrC6369_p2, RrC1580_p4, RrC13544_p1, RrC2800_p2, RrC9847_p2, RrC2512_p1, RrC1050_p1, RrC2341_p2, RrC348_p6, RrC7982_p1, RrC12540_p2, RrC439_p5, RrC169_p10, RrC121_p4, RrC3393_p4, RrC3507_p4, RrC1356_p2, RrC1661_p3, RrC21986_p1,
RrC9316_p2, RrC606_p11, RrC4_p1, RrC12092_p1, RrC93_p2, RrC3505_p3, RrC24145_p1, RrC353_p6, RrC36415_p1, RrC1300_p1, RrC8670_p1, RrC1346_p3, RrC7310_p1, RrC1822_p3, RrC5499_p1, RrC580_p2, RrC292_p10, RrC2548_p3, RrC42588_p1, RrC955_p2, RrC17542_p1, RrC5820_p3, RrC251_p2, RrC7034_p4, RrC4239_p3,
RrC4270_p5, RrC36386_p1, RrC1082_p2, RrC213_p4, RrC16263_p1, RrC5721_p3, RrC1818_p3, RrC3441_p4, RrC7963_p2, RrC5943_p1, RrC2524_p1, RrC3431_p2, RrC218_p12, RrC3962_p5, RrC4195_p4, RrC2123_p2, RrC98_p13, RrC60858_p1, RrC4097_p1, RrC38714_p1, RrC11186_p1, RrC183_p8, RrC30762_p1, RrC6110_p1, RrC295_p7,
RrC10888_p2, RrC48_p16, RrC3822_p3, RrC2705_p2, RrC174_p4, RrC1271_p4, RrC1150_p2, RrC8685_p2, RrC19474_p1, RrC3775_p2, RrC19869_p1, RrC1323_p1, RrC14495_p1, RrC11872_p2, RrC1388_p2, RrC14458_p1, RrC14716_p1, RrC24124_p1, RrC22350_p1, RrC5521_p1, RrC8584_p1, RrC3312_p1, RrC3796_p1, RrC4_p8, RrC12650_p2,
RrC2613_p4, RrC2779_p1, RrC14523_p1, RrC3516_p3, RrC923_p3, RrC11514_p1, RrC5899_p3, RrC2770_p2, RrC38086_p1, RrC428_p6, RrC7017_p1, RrC7663_p1, RrC11855_p1, RrC4880_p2, RrC606_p1, RrC3913_p1, RrC7281_p1, RrC19239_p2, RrC5499_p2, RrC517_p4, RrC10739_p1, RrC7587_p1, RrC22568_p1, RrC14265_p1, RrC311_p10,
RrC1402_p4, RrC5965_p1, RrC793_p1, RrC7187_p1, RrC9610_p2, RrC576_p2, RrC3341_p4, RrC363_p4, RrC6782_p1, RrC1296_p1, RrC7634_p2, RrC314_p2, RrC3636_p2, RrC4640_p2, RrC12214_p1, RrC18516_p1, RrC360_p5, RrC168_p2, RrC6357_p3, RrC153_p6, RrC273_p4, RrC19508_p1, RrC6721_p2, RrC4604_p2, RrC34_p7,
RrC2315_p7, RrC38_p15, RrC31936_p1, RrC7030_p2, RrC2271_p3, RrC349_p5, RrC12807_p2, RrC37525_p1, RrC23107_p1, RrC14962_p2, RrC17951_p1, RrC552_p1, RrC724_p1, RrC18984_p2, RrC17356_p1, RrC9896_p1, RrC350_p9, RrC14237_p1, RrC2632_p3, RrC3477_p2, RrC17244_p1, RrC1390_p2, RrC418_p4, RrC8095_p2, RrC5492_p1,
RrC13317_p1, RrC1310_p5, RrC12512_p1, RrC2011_p5, RrC1933_p1, RrC18792_p1, RrC43812_p1, RrC5206_p1, RrC148_p4, RrC2432_p1, RrC8137_p1, RrC5501_p1, RrC398_p2, RrC10438_p3, RrC257_p5, RrC14_p2, RrC64_p2, RrC15971_p1, RrC14225_p1, RrC425_p10, RrC25353_p1, RrC34_p13, RrC70_p4, RrC4905_p2, RrC447_p3,
RrC4069_p2, RrC5590_p3, RrC14882_p2, RrC6347_p1, RrC4086_p1, RrC25343_p1, RrC1660_p6, RrC4847_p2, RrC17288_p1, RrC12336_p2, RrC2013_p4, RrC7346_p2, RrC581_p3, RrC17444_p1, RrC1591_p1, RrC4318_p2, RrC3135_p3, RrC6818_p1, RrC492_p1, RrC17717_p1, RrC9830_p1, RrC6334_p4, RrC13402_p2, RrC21272_p1, RrC4375_p3,
RrC27577_p1, RrC5175_p1, RrC6947_p3, RrC12690_p2, RrC5496_p1, RrC4029_p1, RrC21894_p1, RrC901_p8, RrC10847_p1, RrC293_p2, RrC14922_p1, RrC1234_p1, RrC2695_p2, RrC1018_p4, RrC5721_p1, RrC10342_p1, RrC18359_p1, RrC10649_p1, RrC6184_p3, RrC17675_p1, RrC299_p1, RrC29514_p1, RrC13064_p2, RrC332_p1, RrC14433_p1,
RrC17516_p1, RrC602_p2, RrC5941_p3, RrC25768_p1, RrC19931_p1, RrC18778_p1, RrC23189_p1, RrC3037_p1, RrC17325_p2, RrC4235_p1, RrC7358_p2, RrC4501_p1, RrC829_p5, RrC1105_p2, RrC19227_p1, RrC5132_p1, RrC11282_p2, RrC6322_p2, RrC4000_p1, RrC1659_p4, RrC4992_p1, RrC8431_p2, RrC89_p5, RrC1635_p2, RrC3194_p2,
RrC7468_p2, RrC17697_p2, RrC23820_p1, RrC17936_p1, RrC4896_p1, RrC1998_p1, RrC12655_p2, RrC2832_p3, RrC3097_p2, RrC694_p3, RrC642_p1, RrC7112_p1, RrC2991_p3, RrC5017_p1, RrC3770_p1, RrC2592_p1, RrC6552_p2, RrC9235_p1, RrC3775_p3, RrC9001_p1, RrC6782_p2, RrC1337_p1, RrC55_p6, RrC23220_p1, RrC23906_p1,
RrC4834_p2, RrC21746_p1, RrC15312_p1, RrC16578_p1, RrC6722_p1, RrC9037_p1, RrC34322_p1, RrC7351_p1, RrC8624_p1, RrC15134_p2, RrC6699_p2, RrC4249_p1, RrC294_p7, RrC1916_p1, RrC683_p1, RrC5071_p1, RrC997_p5, RrC1020_p4, RrC26357_p1, RrC6417_p1, RrC5393_p2, RrC340_p10, RrC11649_p1, RrC1156_p6, RrC931_p4,
RrC7288_p1, RrC951_p8, RrC2926_p1, RrC7359_p2, RrC46022_p1, RrC21781_p1, RrC577_p3, RrC22355_p1, RrC7544_p1, RrC24254_p2, RrC15031_p2, RrC19433_p1, RrC31_p1, RrC3356_p3, RrC2183_p2, RrC5154_p1, RrC1717_p5, RrC11475_p1, RrC1758_p8, RrC3073_p2, RrC14441_p1, RrC13965_p1, RrC7542_p1, RrC14893_p1, RrC17472_p2,
RrC1285_p1, RrC1050_p4, RrC1267_p1, RrC1334_p1, RrC4279_p2, RrC15303_p1, RrC3177_p3, RrC3799_p2, RrC1152_p5, RrC86_p7, RrC7198_p1, RrC10087_p2, RrC292_p7, RrC1358_p1, RrC11149_p1, RrC841_p4, RrC44985_p1, RrC7904_p1, RrC781_p5, RrC29997_p1, RrC792_p8, RrC8002_p1, RrC16149_p1, RrC1953_p3, RrC51171_p1,
RrC16_p6, RrC70_p12, RrC3836_p2, RrC46_p7, RrC662_p5, RrC5633_p2, RrC28068_p1, RrC4196_p3, RrC246_p4, RrC3208_p1, RrC6796_p1, RrC5470_p1, RrC2904_p1, RrC89_p8, RrC2964_p3, RrC178_p9, RrC8706_p1, RrC1743_p4, RrC3923_p1, RrC6810_p2, RrC3579_p2, RrC9433_p1, RrC2470_p4, RrC455_p5, RrC1152_p3,
RrC5015_p1, RrC53970_p1, RrC4_p24, RrC671_p2, RrC89_p2, RrC7556_p1, RrC1433_p1, RrC1784_p2, RrC5365_p4, RrC6010_p2, RrC2603_p3, RrC7603_p1, RrC2093_p4, RrC2184_p1, RrC5310_p4, RrC10982_p1, RrC486_p2, RrC14168_p2, RrC14779_p2, RrC33142_p1, RrC5920_p1, RrC18221_p1, RrC8278_p1, RrC7_p10, RrC798_p6,
RrC7610_p3, RrC1935_p2, RrC11645_p1, RrC11935_p2, RrC6142_p4, RrC1186_p2, RrC4686_p1, RrC4549_p2, RrC9082_p1, RrC4195_p6, RrC1553_p1, RrC13873_p1, RrC249_p6, RrC9802_p2, RrC1124_p5, RrC1760_p2, RrC16497_p1, RrC61_p9, RrC24720_p1, RrC1847_p2, RrC2899_p4, RrC14897_p2, RrC1401_p4, RrC2213_p2, RrC1277_p2,
RrC2076_p2, RrC671_p3, RrC11426_p1, RrC2459_p1, RrC5935_p2, RrC14553_p1, RrC8179_p2, RrC17849_p2, RrC313_p12, RrC4354_p1, RrC2190_p4, RrC3415_p4, RrC2365_p2, RrC14373_p1, RrC602_p4, RrC873_p1, RrC5874_p1, RrC6439_p2, RrC13274_p2, RrC530_p5, RrC5898_p1, RrC5253_p2, RrC776_p5, RrC2115_p4, RrC63320_p1,
RrC1904_p5, RrC18275_p1, RrC11530_p1, RrC8806_p3, RrC23940_p1, RrC602_p1, RrC13766_p2, RrC3219_p1, RrC6876_p3, RrC150_p4, RrC2438_p2, RrC12510_p2, RrC13325_p2, RrC739_p3, RrC4719_p1, RrC13595_p1, RrC7996_p3, RrC2104_p1, RrC2972_p4, RrC401_p2, RrC1360_p2, RrC249_p2, RrC2783_p2, RrC32587_p1, RrC460_p3,
RrC915_p2, RrC6028_p1, RrC4132_p2, RrC29972_p1, RrC891_p5, RrC10100_p1, RrC801_p6, RrC23896_p1, RrC12517_p1, RrC7791_p1, RrC27448_p1, RrC1333_p5, RrC5561_p4, RrC10658_p3, RrC10016_p1, RrC13968_p1, RrC2589_p5, RrC19505_p1, RrC15575_p1, RrC9431_p1, RrC2287_p3, RrC6189_p1, RrC7443_p3, RrC9123_p2, RrC2292_p3,
RrC1075_p2, RrC8844_p2, RrC46_p4, RrC2296_p1, RrC2613_p1, RrC1869_p6, RrC21537_p1, RrC1181_p4, RrC3760_p1, RrC2219_p2, RrC15734_p1, RrC1835_p1, RrC656_p1, RrC7354_p2, RrC3247_p3, RrC5657_p2, RrC295_p8, RrC1145_p3, RrC10371_p1, RrC5674_p1, RrC1450_p3, RrC2244_p2, RrC5926_p1, RrC19176_p1, RrC39960_p1,
RrC1302_p5, RrC40097_p1, RrC15450_p1, RrC18537_p1, RrC2430_p2, RrC27312_p1, RrC11800_p1, RrC2736_p2, RrC2458_p3, RrC3578_p1, RrC894_p3, RrC10603_p1, RrC1508_p4, RrC1804_p4, RrC1421_p3, RrC2021_p3, RrC22614_p1, RrC7771_p1, RrC5254_p3, RrC7952_p3, RrC4286_p1, RrC2406_p2, RrC11708_p2, RrC14317_p1, RrC1964_p2,
RrC198_p5, RrC5021_p1, RrC15_p5, RrC4289_p4, RrC1384_p2, RrC2100_p1, RrC4730_p1, RrC4102_p2, RrC6603_p1, RrC6_p12, RrC12321_p1, RrC1230_p2, RrC10935_p1, RrC283_p8, RrC5726_p1, RrC962_p5, RrC20103_p2, RrC7288_p2, RrC4766_p3, RrC1448_p1, RrC6078_p2, RrC2383_p4, RrC21647_p1, RrC4692_p1, RrC12819_p1,
RrC546_p8, RrC1479_p1, RrC305_p6, RrC127_p3, RrC6617_p2, RrC9711_p2, RrC3793_p1, RrC396_p5, RrC12290_p1, RrC44348_p1, RrC4615_p2, RrC87_p16, RrC2346_p6, RrC1048_p3, RrC1853_p8, RrC4661_p5, RrC26219_p1, RrC933_p4, RrC3668_p4, RrC5991_p2, RrC739_p4, RrC177_p5, RrC8294_p1, RrC6192_p1, RrC2307_p2,
RrC3154_p2, RrC13086_p1, RrC9915_p1, RrC4336_p4, RrC21561_p2, RrC3253_p5, RrC4411_p2, RrC4065_p1, RrC24347_p1, RrC281_p9, RrC2233_p3, RrC2121_p2, RrC13538_p1, RrC6076_p2, RrC80_p14, RrC1099_p3, RrC4474_p3, RrC1167_p4, RrC14135_p1, RrC4572_p1, RrC3924_p1, RrC11282_p1, RrC82_p10, RrC5429_p2, RrC3416_p1,
RrC4005_p2, RrC13472_p2, RrC14740_p1, RrC7733_p1, RrC3602_p1, RrC8758_p1, RrC651_p2, RrC3575_p1, RrC13382_p1, RrC15012_p1, RrC5518_p1, RrC272_p6, RrC29559_p1, RrC106_p2, RrC13679_p1, RrC6601_p1, RrC1619_p2, RrC1252_p2, RrC9826_p3, RrC10528_p1, RrC501_p6, RrC1856_p1, RrC964_p5, RrC11413_p2, RrC27681_p1,
RrC15693_p1, RrC24034_p1, RrC25034_p1, RrC438_p6, RrC1789_p1, RrC5613_p2, RrC193_p8, RrC20679_p1, RrC540_p2, RrC5458_p1, RrC4293_p1, RrC2052_p2, RrC3996_p1, RrC229_p5, RrC23218_p1, RrC1263_p4, RrC31536_p1, RrC7839_p1, RrC139_p4, RrC307_p8, RrC281_p8, RrC24070_p1, RrC8890_p2, RrC1947_p3, RrC36215_p1,
RrC10929_p2, RrC7671_p1, RrC1284_p7, RrC2107_p4, RrC729_p3, RrC6284_p3, RrC10044_p2, RrC2064_p4, RrC2116_p2, RrC865_p1, RrC1183_p3, RrC18862_p1, RrC530_p9, RrC3217_p1, RrC37349_p1, RrC13619_p1, RrC4186_p1, RrC16566_p1, RrC6634_p1, RrC8226_p2, RrC1439_p1, RrC1038_p2, RrC964_p1, RrC555_p1, RrC2858_p2,
RrC17019_p1, RrC6699_p1, RrC2545_p1, RrC1449_p1, RrC2055_p6, RrC17193_p1, RrC858_p2, RrC645_p1, RrC1915_p2, RrC5712_p2, RrC4657_p1, RrC15207_p1, RrC1627_p3, RrC4805_p1, RrC385_p3, RrC19481_p1, RrC1729_p3, RrC14503_p1, RrC8430_p1, RrC1853_p1, RrC36986_p1, RrC33398_p1, RrC752_p3, RrC15236_p1, RrC2090_p5,
RrC243_p1, RrC5350_p2, RrC4137_p2, RrC5401_p3, RrC4650_p1, RrC11944_p2, RrC2144_p2, RrC4594_p1, RrC2582_p2, RrC919_p2, RrC33177_p1, RrC2281_p3, RrC13522_p1, RrC11120_p2, RrC11958_p1, RrC2842_p1, RrC1103_p2, RrC25596_p1, RrC8503_p1, RrC9233_p4, RrC2707_p1, RrC3499_p2, RrC6586_p1, RrC23883_p1, RrC4820_p2,
RrC1691_p3, RrC1993_p3, RrC2417_p5, RrC28604_p1, RrC1887_p3, RrC10832_p1, RrC825_p5, RrC16491_p2, RrC15555_p1, RrC21076_p1, RrC2093_p3, RrC17083_p1, RrC7181_p1, RrC4393_p4, RrC11446_p1, RrC367_p1, RrC19_p6, RrC613_p3, RrC13118_p1, RrC25994_p2, RrC173_p2, RrC1125_p3, RrC84_p8, RrC12434_p1, RrC458_p6,
RrC132_p2, RrC286_p2, RrC9734_p2, RrC17603_p1, RrC148_p3, RrC59_p7, RrC670_p4, RrC31237_p1, RrC7267_p1, RrC7195_p3, RrC939_p1, RrC404_p3, RrC4063_p2, RrC6606_p2, RrC169_p11, RrC779_p6, RrC12540_p1, RrC914_p3, RrC902_p2, RrC14960_p1, RrC1609_p6, RrC4350_p2, RrC622_p4, RrC2137_p4, RrC10560_p1,
RrC5464_p1, RrC616_p1, RrC9622_p2, RrC3943_p2, RrC973_p9, RrC190_p1, RrC7336_p1, RrC417_p3, RrC538_p6, RrC11505_p3, RrC1192_p4, RrC19234_p2, RrC93_p7, RrC60_p9, RrC9716_p1, RrC746_p2, RrC8231_p3, RrC971_p2, RrC8850_p2, RrC1212_p5, RrC2461_p4, RrC2545_p3, RrC25591_p1, RrC1369_p2, RrC32147_p1,
RrC451_p7, RrC15440_p1, RrC359_p5, RrC966_p5, RrC16801_p1, RrC132_p1, RrC792_p3, RrC21760_p1, RrC7339_p2, RrC1758_p6, RrC5194_p3, RrC8423_p1, RrC14992_p1, RrC6979_p1, RrC19876_p1, RrC22393_p1, RrC39_p2, RrC4717_p2, RrC2883_p2, RrC25081_p1, RrC4835_p3, RrC3872_p2, RrC2153_p2, RrC81_p8, RrC1162_p3,
RrC1577_p3, RrC29837_p1, RrC138_p5, RrC4972_p1, RrC2691_p2, RrC695_p1, RrC9266_p1, RrC18398_p2, RrC17364_p1, RrC39_p5, RrC18117_p1, RrC444_p3, RrC1183_p5, RrC990_p1, RrC2942_p2, RrC581_p2, RrC971_p1, RrC892_p1, RrC5762_p1, RrC4040_p2, RrC34315_p1, RrC3049_p2, RrC12189_p1, RrC4175_p1, RrC187_p6,
RrC11_p9, RrC1971_p2, RrC7704_p2, RrC8406_p2, RrC21582_p1, RrC21_p9, RrC4140_p1, RrC4896_p2, RrC872_p1, RrC396_p3, RrC1545_p4, RrC2088_p1, RrC6659_p1, RrC579_p2, RrC128_p5, RrC360_p1, RrC1984_p3, RrC8928_p2, RrC24_p5, RrC1415_p3, RrC1548_p4, RrC11914_p1, RrC4533_p2, RrC7004_p1, RrC2669_p3,
RrC37152_p1, RrC2131_p1, RrC244_p8, RrC5340_p2, RrC9136_p1, RrC3859_p1, RrC663_p3, RrC27441_p1, RrC3024_p3, RrC17259_p3, RrC14697_p1, RrC489_p1, RrC30642_p1, RrC20213_p2, RrC3572_p2, RrC209_p6, RrC3875_p2, RrC17240_p2, RrC341_p3, RrC6643_p1, RrC1383_p5, RrC2269_p2, RrC15780_p1, RrC1844_p2, RrC15317_p1,
RrC765_p5, RrC110_p8, RrC16737_p1, RrC2227_p1, RrC4855_p1, RrC10753_p1, RrC6051_p3, RrC4371_p1, RrC795_p7, RrC610_p6, RrC8867_p1, RrC16806_p1, RrC1544_p5, RrC7114_p2, RrC15175_p1, RrC2412_p4, RrC4424_p2, RrC7444_p1, RrC4842_p2, RrC11644_p2, RrC523_p5, RrC362_p5, RrC1176_p1, RrC27421_p1, RrC5370_p2,
RrC23267_p1, RrC50568_p1, RrC13586_p1, RrC24084_p1, RrC26050_p1, RrC18984_p1, RrC1047_p1, RrC589_p7, RrC2471_p6, RrC508_p3, RrC10803_p1, RrC5091_p3, RrC5839_p4, RrC1384_p4, RrC411_p4, RrC598_p7, RrC6653_p2, RrC5979_p3, RrC2569_p3, RrC2854_p4, RrC20718_p2, RrC3414_p1, RrC16487_p2, RrC157_p2, RrC2304_p1,
RrC9784_p1, RrC3393_p2, RrC13810_p1, RrC99_p3, RrC396_p4, RrC8838_p1, RrC3607_p1, RrC1406_p2, RrC4518_p1, RrC13155_p1, RrC5419_p1, RrC10993_p1, RrC452_p9, RrC13_p3, RrC16829_p1, RrC3512_p2, RrC9466_p2, RrC296_p5, RrC501_p5, RrC2451_p6, RrC10234_p1, RrC938_p6, RrC3203_p2, RrC430_p4, RrC1279_p3,
RrC14358_p1, RrC352_p1, RrC356_p4, RrC760_p6, RrC1124_p3, RrC405_p6, RrC2371_p2, RrC14_p14, RrC13671_p1, RrC4222_p1, RrC6123_p1, RrC4651_p3, RrC38_p5, RrC11491_p1, RrC2105_p2, RrC3051_p2, RrC748_p4, RrC20661_p1, RrC16440_p1, RrC870_p1, RrC13331_p1, RrC3561_p3, RrC9293_p1, RrC14814_p1, RrC2146_p4,
RrC7798_p1, RrC10242_p1, RrC3790_p2, RrC15518_p1, RrC14083_p1, RrC418_p1, RrC7941_p3, RrC4465_p2, RrC1560_p2, RrC2333_p4, RrC1569_p1, RrC1678_p2, RrC7066_p1, RrC8102_p1, RrC1309_p4, RrC7672_p2, RrC1089_p3, RrC8683_p2, RrC6568_p2, RrC2862_p2, RrC9552_p1, RrC3249_p2, RrC164_p7, RrC9405_p1, RrC2506_p1,
RrC38188_p1, RrC22846_p1, RrC26091_p1, RrC32308_p1, RrC949_p6, RrC15486_p1, RrC19299_p2, RrC3887_p1, RrC3774_p1, RrC4529_p4, RrC350_p8, RrC2647_p2, RrC4304_p3, RrC4945_p2, RrC6626_p1, RrC15637_p1, RrC586_p2, RrC12480_p1, RrC12857_p1, RrC9191_p1, RrC3379_p2, RrC159_p8, RrC5996_p3, RrC1427_p1, RrC1179_p5,
RrC2503_p1, RrC30486_p1, RrC11320_p1, RrC2167_p1, RrC19120_p1, RrC12418_p1, RrC25730_p1, RrC20376_p1, RrC806_p7, RrC999_p2, RrC6004_p1, RrC16146_p1, RrC186_p1, RrC300_p6, RrC10326_p1, RrC19212_p2, RrC606_p10, RrC123_p1, RrC21563_p1, RrC977_p3, RrC10583_p1, RrC936_p8, RrC5551_p1, RrC97_p6, RrC33507_p1,
RrC23600_p1, RrC3328_p1, RrC21263_p1, RrC42628_p1, RrC14437_p2, RrC17074_p1, RrC5744_p1, RrC7478_p2, RrC15962_p2, RrC11444_p1, RrC6146_p3, RrC648_p8, RrC216_p4, RrC718_p7, RrC2146_p5, RrC2688_p1, RrC2024_p4, RrC3813_p1, RrC9433_p2, RrC14_p15, RrC2816_p2, RrC370_p2, RrC349_p2, RrC5759_p1, RrC10234_p2,
RrC8494_p2, RrC688_p1, RrC25227_p1, RrC25625_p1, RrC295_p5, RrC3923_p4, RrC2226_p1, RrC5670_p3, RrC11084_p1, RrC91_p6, RrC2864_p1, RrC6086_p2, RrC7589_p2, RrC1657_p4, RrC15946_p2, RrC283_p9, RrC10244_p1, RrC3583_p1, RrC6840_p3, RrC284_p3, RrC10005_p2, RrC2257_p2, RrC16189_p1, RrC2816_p1, RrC12086_p1,
RrC4562_p2, RrC1948_p2, RrC2335_p3, RrC4558_p3, RrC31026_p1, RrC6518_p1, RrC2829_p2, RrC1119_p1, RrC2083_p3, RrC174_p6, RrC33_p4, RrC2482_p4, RrC2870_p1, RrC2556_p2, RrC3682_p4, RrC4414_p2, RrC14717_p1, RrC213_p9, RrC585_p5, RrC12960_p1, RrC2024_p1, RrC64_p3, RrC11023_p1, RrC1346_p1, RrC583_p2,
RrC2589_p2, RrC348_p5, RrC4649_p1, RrC6564_p2, RrC247_p8, RrC2322_p4, RrC339_p7, RrC3564_p1, RrC9212_p2, RrC59_p1, RrC34956_p1, RrC570_p2, RrC14257_p1, RrC7661_p2, RrC372_p2, RrC108_p1, RrC7529_p2, RrC1698_p4, RrC10196_p3, RrC6798_p2, RrC29018_p1, RrC774_p6, RrC456_p7, RrC319_p2, RrC14200_p1,
RrC2727_p1, RrC8964_p1, RrC191_p3, RrC4382_p1, RrC60_p5, RrC53_p9, RrC1589_p3, RrC5221_p2, RrC11213_p1, RrC899_p4, RrC1717_p4, RrC5132_p3, RrC11656_p1, RrC17727_p1, RrC3104_p2, RrC6123_p2, RrC717_p3, RrC20531_p1, RrC19435_p1, RrC2107_p7, RrC9105_p2, RrC6413_p2, RrC807_p2, RrC912_p3, RrC2495_p2,
RrC1539_p4, RrC9738_p2, RrC520_p5, RrC8231_p1, RrC10350_p1, RrC1634_p4, RrC7317_p2, RrC5725_p1, RrC11784_p1, RrC3777_p1, RrC1390_p4, RrC11827_p4, RrC3044_p1, RrC97_p9, RrC262_p9, RrC3284_p5, RrC4379_p3, RrC14880_p1, RrC30_p7, RrC3270_p2, RrC197_p8, RrC16709_p1, RrC5175_p2, RrC2477_p4, RrC418_p8,
RrC5248_p1, RrC4261_p1, RrC16464_p1, RrC26788_p1, RrC377_p10, RrC4313_p1, RrC2899_p3, RrC11096_p1, RrC1919_p4, RrC15916_p1, RrC4102_p4, RrC11971_p1, RrC18607_p1, RrC4279_p3, RrC22629_p1, RrC121_p1, RrC9502_p1, RrC3615_p1, RrC1026_p4, RrC20813_p1, RrC253_p1, RrC4222_p3, RrC11518_p1, RrC2628_p1, RrC1826_p3,
RrC5148_p3, RrC1454_p1, RrC9992_p1, RrC102_p6, RrC7787_p1, RrC2609_p2, RrC5087_p1, RrC15109_p1, RrC595_p7, RrC725_p3, RrC993_p5, RrC11868_p1, RrC457_p4, RrC488_p3, RrC394_p7, RrC4022_p2, RrC19662_p1, RrC1318_p6, RrC5351_p1, RrC17951_p2, RrC283_p2, RrC1531_p2, RrC8642_p1, RrC2129_p3, RrC16425_p2,
RrC4994_p3, RrC10585_p3, RrC25567_p1, RrC7818_p4, RrC2220_p1, RrC606_p2, RrC705_p6, RrC6542_p3, RrC13242_p1, RrC4732_p1, RrC3162_p1, RrC19737_p2, RrC19_p2, RrC1836_p6, RrC38572_p1, RrC14844_p1, RrC5949_p2, RrC13010_p1, RrC7852_p3, RrC6284_p2, RrC1750_p3, RrC7228_p1, RrC3093_p2, RrC11528_p1, RrC4665_p5,
RrC7568_p2, RrC2480_p3, RrC1215_p2, RrC3225_p1, RrC2364_p2, RrC8548_p1, RrC574_p2, RrC153_p8, RrC823_p3, RrC9631_p1, RrC1167_p1, RrC9649_p2, RrC3415_p2, RrC47488_p1, RrC10075_p2, RrC15497_p1, RrC218_p8, RrC887_p2, RrC7158_p1, RrC1134_p1, RrC6406_p2, RrC11169_p1, RrC944_p6, RrC499_p5, RrC29508_p1,
RrC1182_p2, RrC11074_p1, RrC8749_p1, RrC365_p7, RrC10305_p1, RrC2537_p4, RrC19684_p1, RrC7573_p1, RrC290_p7, RrC6655_p2, RrC406_p2, RrC421_p9, RrC22006_p1, RrC978_p3, RrC984_p2, RrC806_p1, RrC698_p2, RrC2694_p2, RrC628_p3, RrC1686_p3, RrC12884_p1, RrC5224_p3, RrC1721_p2, RrC840_p1, RrC991_p4,
RrC417_p7, RrC22785_p1, RrC7954_p1, RrC1988_p3, RrC18539_p1, RrC4910_p3, RrC852_p7, RrC870_p3, RrC11895_p1, RrC13222_p1, RrC138_p4, RrC9866_p1, RrC2287_p1, RrC49_p6, RrC9847_p1, RrC18028_p1, RrC5703_p1, RrC7107_p1, RrC3088_p2, RrC18921_p1, RrC390_p7, RrC98_p8, RrC1819_p1, RrC135_p1, RrC62919_p1,
RrC1680_p4, RrC4676_p4, RrC11011_p1, RrC115_p6, RrC1865_p4, RrC12783_p1, RrC1822_p4, RrC12216_p1, RrC13667_p1, RrC5057_p1, RrC10371_p2, RrC4649_p2, RrC14546_p1, RrC13376_p1, RrC4024_p2, RrC202_p4, RrC20030_p1, RrC12146_p1, RrC315_p8, RrC1686_p1, RrC19395_p1, RrC658_p4, RrC6840_p1, RrC4628_p3, RrC6405_p4,
RrC29548_p1, RrC5376_p3, RrC9758_p1, RrC15309_p2, RrC3783_p2, RrC7525_p2, RrC10391_p2, RrC1940_p3, RrC10608_p1, RrC5282_p3, RrC1399_p1, RrC6933_p1, RrC10857_p1, RrC8545_p2, RrC12335_p1, RrC4013_p2, RrC4658_p1, RrC16114_p1, RrC5139_p1, RrC802_p2, RrC331_p1, RrC26344_p1, RrC1777_p4, RrC4471_p3, RrC3343_p3,
RrC18690_p2, RrC190_p2, RrC23748_p1, RrC10216_p1, RrC181_p6, RrC16116_p2, RrC377_p7, RrC5645_p2, RrC876_p4, RrC8244_p1, RrC7019_p1, RrC7030_p1, RrC17138_p2, RrC5484_p1, RrC2906_p3, RrC11388_p1, RrC25728_p1, RrC2542_p3, RrC18977_p1, RrC9773_p1, RrC23392_p1, RrC30624_p1, RrC8172_p2, RrC1259_p5, RrC1853_p4,
RrC15589_p2, RrC12505_p1, RrC19562_p1, RrC7014_p1, RrC11485_p2, RrC11482_p1, RrC1082_p1, RrC4661_p4, RrC3568_p3, RrC3973_p1, RrC20250_p1, RrC1001_p5, RrC83_p12, RrC10274_p1, RrC225_p2, RrC2823_p4, RrC310_p10, RrC4414_p1, RrC119_p5, RrC1243_p3, RrC2467_p2, RrC9310_p1, RrC205_p1, RrC700_p6, RrC7958_p3,
RrC17203_p1, RrC7568_p4, RrC360_p7, RrC11987_p1, RrC8736_p2, RrC4823_p2, RrC777_p4, RrC2481_p3, RrC12761_p3, RrC5009_p3, RrC1282_p4, RrC7383_p1, RrC13267_p1, RrC27185_p1, RrC668_p1, RrC7312_p3, RrC53_p7, RrC4840_p1, RrC663_p2, RrC4869_p2, RrC4193_p1, RrC11909_p2, RrC5892_p3, RrC8603_p2, RrC6597_p1,
RrC2575_p3, RrC9917_p2, RrC3797_p1, RrC809_p4, RrC6148_p2, RrC9598_p1, RrC4964_p3, RrC5768_p1, RrC5028_p1, RrC11325_p1, RrC1775_p3, RrC1147_p3, RrC2258_p2, RrC528_p3, RrC7197_p1, RrC426_p8, RrC14207_p1, RrC188_p8, RrC1769_p1, RrC11536_p1, RrC6092_p1, RrC17519_p3, RrC377_p1, RrC1153_p6, RrC28_p11,
RrC3913_p2, RrC128_p3, RrC1798_p5, RrC3533_p1, RrC1755_p1, RrC1454_p5, RrC1987_p5, RrC3933_p2, RrC19074_p1, RrC10626_p1, RrC3515_p3, RrC3094_p2, RrC37387_p1, RrC6586_p3, RrC3474_p1, RrC1909_p1, RrC5907_p1, RrC14530_p1, RrC896_p2, RrC6661_p3, RrC9709_p1, RrC334_p5, RrC1110_p7, RrC12460_p1, RrC286_p8,
RrC12390_p1, RrC9558_p1, RrC10455_p1, RrC1003_p7, RrC1822_p1, RrC19805_p1, RrC1245_p1, RrC6332_p1, RrC7901_p1, RrC421_p8, RrC1537_p1, RrC6204_p1, RrC4379_p4, RrC2254_p7, RrC4131_p2, RrC272_p9, RrC5723_p2, RrC4981_p2, RrC11852_p1, RrC2373_p3, RrC42_p5, RrC7552_p1, RrC9627_p1, RrC1539_p5, RrC1606_p3,
RrC2452_p4, RrC1074_p1, RrC8634_p1, RrC10253_p2, RrC6376_p1, RrC4713_p1, RrC21691_p1, RrC272_p10, RrC8628_p1, RrC2205_p5, RrC10971_p2, RrC1770_p5, RrC6066_p1, RrC15001_p1, RrC6637_p1, RrC8914_p2, RrC5553_p1, RrC8258_p1, RrC2937_p4, RrC356_p5, RrC11005_p1, RrC10401_p3, RrC9687_p1, RrC11958_p2, RrC2440_p2,
RrC647_p8, RrC1390_p3, RrC986_p1, RrC13554_p2, RrC4332_p3, RrC15623_p1, RrC321_p2, RrC10116_p1, RrC1007_p4, RrC7510_p2, RrC19678_p1, RrC2058_p3, RrC12439_p1, RrC29256_p2, RrC5060_p4, RrC2903_p1, RrC7759_p3, RrC1526_p3, RrC565_p6, RrC4737_p4, RrC192_p10, RrC11043_p2, RrC1185_p1, RrC36_p2, RrC2961_p1,
RrC4314_p4, RrC19853_p1, RrC3475_p5, RrC353_p10, RrC1203_p3, RrC2179_p5, RrC8216_p1, RrC7567_p2, RrC7827_p2, RrC25516_p1, RrC2269_p5, RrC170_p2, RrC11417_p1, RrC1941_p2, RrC5095_p3, RrC128_p2, RrC1431_p3, RrC6557_p2, RrC13688_p2, RrC8065_p2, RrC4217_p1, RrC7103_p1, RrC5063_p2, RrC25741_p1, RrC4322_p2,
RrC2144_p1, RrC2097_p2, RrC3336_p1, RrC377_p4, RrC74_p4, RrC19732_p1, RrC12135_p3, RrC16304_p2, RrC8798_p2, RrC21125_p1, RrC863_p3, RrC8206_p2, RrC10882_p1, RrC2306_p1, RrC4470_p6, RrC823_p4, RrC2824_p2, RrC1827_p5, RrC2249_p3, RrC798_p4, RrC1844_p5, RrC3106_p1, RrC716_p3, RrC3926_p1, RrC632_p2,
RrC6770_p2, RrC24825_p1, RrC6816_p1, RrC724_p3, RrC10363_p1, RrC87_p13, RrC977_p4, RrC21_p10, RrC10332_p1, RrC1605_p4, RrC392_p3, RrC18754_p1, RrC48_p3, RrC1416_p3, RrC7500_p1, RrC7818_p3, RrC9633_p1, RrC654_p4, RrC250_p4, RrC9362_p1, RrC15097_p2, RrC5975_p2, RrC5931_p2, RrC4130_p2, RrC3242_p2,
RrC2773_p3, RrC9568_p1, RrC9510_p2, RrC909_p2, RrC275_p3, RrC12488_p1, RrC171_p6, RrC6017_p2, RrC4306_p1, RrC8886_p2, RrC917_p1, RrC1117_p6, RrC16925_p1, RrC34053_p1, RrC6543_p2, RrC1_p12, RrC1243_p2, RrC22745_p1, RrC10922_p1, RrC2096_p3, RrC403_p7, RrC1092_p3, RrC4883_p1, RrC20741_p1, RrC10127_p4,
RrC7765_p2, RrC1905_p3, RrC1886_p1, RrC1911_p5, RrC5760_p1, RrC10364_p1, RrC31159_p1, RrC16521_p1, RrC2970_p1, RrC4766_p4, RrC4939_p2, RrC32723_p1, RrC19977_p1, RrC2983_p1, RrC32_p9, RrC13129_p1, RrC1195_p1, RrC26360_p1, RrC533_p2, RrC2912_p1, RrC2946_p1, RrC1719_p1, RrC22912_p1, RrC14377_p1, RrC30951_p1,
RrC533_p3, RrC586_p3, RrC19651_p1, RrC8488_p1, RrC1273_p5, RrC214_p5, RrC2161_p2, RrC6657_p2, RrC6279_p2, RrC5424_p3, RrC24836_p1, RrC13153_p1, RrC3400_p1, RrC3035_p2, RrC4874_p1, RrC6110_p2, RrC432_p5, RrC3914_p1, RrC3097_p3, RrC6336_p1, RrC24749_p1, RrC8168_p2, RrC7921_p5, RrC40645_p1, RrC1709_p3,
RrC3834_p1, RrC4409_p2, RrC2644_p2, RrC116_p9, RrC2743_p5, RrC2856_p5, RrC8714_p1, RrC85_p5, RrC2798_p2, RrC233_p11, RrC23855_p1, RrC3273_p4, RrC3101_p5, RrC925_p1, RrC13027_p1, RrC20507_p1, RrC323_p5, RrC14969_p1, RrC391_p7, RrC2951_p3, RrC3605_p2, RrC2008_p7, RrC1823_p2, RrC5405_p1, RrC3475_p4,
RrC1072_p5, RrC4295_p1, RrC18312_p1, RrC5913_p2, RrC13008_p1, RrC6982_p2, RrC6257_p1, RrC8259_p1, RrC2964_p2, RrC2640_p2, RrC174_p9, RrC2098_p3, RrC4837_p1, RrC36720_p1, RrC11332_p1, RrC12888_p2, RrC3239_p2, RrC380_p1, RrC3105_p1, RrC7793_p1, RrC1093_p2, RrC5136_p1, RrC3389_p2, RrC2864_p2, RrC19234_p1,
RrC15576_p1, RrC5980_p1, RrC552_p6, RrC10046_p1, RrC2307_p1, RrC317_p5, RrC5837_p3, RrC11100_p2, RrC1443_p6, RrC1633_p3, RrC13210_p2, RrC4289_p2, RrC6494_p2, RrC864_p5, RrC456_p8, RrC23_p4, RrC28672_p1, RrC13097_p1, RrC3388_p1, RrC652_p3, RrC7884_p1, RrC1313_p4, RrC7544_p3, RrC7959_p2, RrC4486_p2,
RrC1612_p3, RrC2479_p2, RrC6734_p2, RrC10654_p3, RrC2546_p4, RrC9164_p2, RrC4812_p2, RrC858_p4, RrC444_p1, RrC686_p9, RrC1176_p3, RrC155_p2, RrC16073_p1, RrC11708_p1, RrC17964_p1, RrC2299_p1, RrC8031_p2, RrC8648_p1, RrC6107_p3, RrC9736_p1, RrC769_p6, RrC21122_p1, RrC15917_p1, RrC13111_p1, RrC2461_p3,
RrC8652_p1, RrC1522_p1, RrC18904_p1, RrC16523_p1, RrC8943_p1, RrC23_p14, RrC1200_p5, RrC37080_p1, RrC13915_p1, RrC5680_p2, RrC68_p1, RrC390_p8, RrC1660_p5, RrC1663_p1, RrC854_p4, RrC778_p4, RrC1829_p6, RrC781_p2, RrC6553_p1, RrC23610_p1, RrC17113_p1, RrC14626_p1, RrC7764_p1, RrC101_p7, RrC833_p1,
RrC6012_p1, RrC1707_p2, RrC4091_p2, RrC7662_p1, RrC21618_p1, RrC13761_p1, RrC24059_p1, RrC3083_p3, RrC1402_p5, RrC6686_p1, RrC63970_p1
